Protein neddylation in Gossypium schwendimanii

Class: Protein modification. Proteins placed by automatic annotation (unreviewed entries).

Other members. Genes: Goshw_008044 (A0A7J9L9E9), Goshw_024221 (A0A7J9LI45)
